# Photosynthesis > calvin cycle > phosphoribulokinase

Organism: Populus trichocarpa
Source: MapMan bin assignment (PLAZA 5.0)

Genes assigned to this bin (2):
- LOC7465461 (phosphoribulokinase, chloroplastic)
- LOC18094096 (phosphoribulokinase, chloroplastic)

Identifier: 1.2.11
Parent bin: Photosynthesis > calvin cycle
